Organism: Coffea canephora
Source: MapMan bin assignment (PLAZA 5.0)

Genes assigned to this bin (1):
- Cc09_g03810

MapMan bin: Lipid metabolism > fatty acid biosynthesis > acetyl-CoA carboxylation > polymeric acetyl-CoA carboxylase complex > BC-BCCP-BADC subcomplex > biotin carboxyl carrier subunit (BCCP)
Identifier: 5.1.3.2.3.2
Parent bin: Lipid metabolism > fatty acid biosynthesis > acetyl-CoA carboxylation > polymeric acetyl-CoA carboxylase complex > BC-BCCP-BADC subcomplex
